Organism: Paenochrobactrum gallinarii. Proteins placed by automatic annotation (unreviewed entries).

Sub-pathway: GMP from XMP (L-Gln route)
Step 1 of 1: GMP synthase (glutamine-hydrolyzing) (EC 6.3.5.2). Genes: guaA (FHS77_001145, A0A841M2R5)
  XMP + L-glutamine + ATP + H2O = GMP + L-glutamate + AMP + diphosphate + 2 H(+) [RHEA:11680]

Pathway: GMP biosynthesis (purine metabolism) in Paenochrobactrum gallinarii.
